Organism: Prunus persica
Source: PlantRegMap
Method: promoter motif matches that lie in conserved elements or pass the FunTFBS conservation filter

Targets with a functional binding site (FunTFBS) (37):
Prupe.5G009100, Prupe.1G049300, Prupe.5G185800, Prupe.6G286000, Prupe.4G175200, Prupe.1G253900, Prupe.6G363500, Prupe.3G104900, Prupe.4G100600, Prupe.5G215400, Prupe.8G191200, Prupe.8G043000, Prupe.6G223600, Prupe.1G133000, Prupe.6G194700, Prupe.7G268000, Prupe.5G158900, Prupe.5G062700, Prupe.6G092500, Prupe.1G434300, Prupe.6G285800, Prupe.8G226200, Prupe.4G275000, Prupe.5G110200, Prupe.5G050300,
Prupe.5G215300, Prupe.2G013200, Prupe.1G522800, Prupe.4G100800, Prupe.5G175700, Prupe.1G434400, Prupe.1G516100, Prupe.1G371800, Prupe.5G199500, Prupe.8G199700, Prupe.7G145400, Prupe.6G250900

Targets with a motif in a conserved element (278):
Prupe.1G009500, Prupe.1G053600, Prupe.1G058300, Prupe.1G062300, Prupe.1G078100, Prupe.1G082800, Prupe.1G085700, Prupe.1G087800, Prupe.1G101900, Prupe.1G110200, Prupe.1G144200, Prupe.1G185400, Prupe.1G187200, Prupe.1G192700, Prupe.1G202200, Prupe.1G210100, Prupe.1G210500, Prupe.1G221700, Prupe.1G255000, Prupe.1G295700, Prupe.1G300700, Prupe.1G303100, Prupe.1G329500, Prupe.1G342700, Prupe.1G344400,
Prupe.1G349300, Prupe.1G358600, Prupe.1G364800, Prupe.1G366500, Prupe.1G366600, Prupe.1G370800, Prupe.1G377000, Prupe.1G377500, Prupe.1G378600, Prupe.1G381800, Prupe.1G395300, Prupe.1G406800, Prupe.1G417900, Prupe.1G421500, Prupe.1G423900, Prupe.1G424500, Prupe.1G429500, Prupe.1G432700, Prupe.1G457200, Prupe.1G478100, Prupe.1G478200, Prupe.1G479100, Prupe.1G479200, Prupe.1G508200, Prupe.1G514900,
Prupe.1G529600, Prupe.1G529700, Prupe.1G546000, Prupe.1G560100, Prupe.1G573900, Prupe.1G582400, Prupe.2G010000, Prupe.2G018400, Prupe.2G057300, Prupe.2G073100, Prupe.2G118100, Prupe.2G121200, Prupe.2G129900, Prupe.2G136600, Prupe.2G178400, Prupe.2G188900, Prupe.2G205200, Prupe.2G208300, Prupe.2G209000, Prupe.2G214000, Prupe.2G218200, Prupe.2G218400, Prupe.2G235500, Prupe.2G244700, Prupe.2G256500,
Prupe.2G257500, Prupe.2G257700, Prupe.2G258400, Prupe.2G260900, Prupe.2G269200, Prupe.2G270700, Prupe.2G280700, Prupe.2G311800, Prupe.2G318300, Prupe.2G319100, Prupe.3G002700, Prupe.3G010600, Prupe.3G010800, Prupe.3G019300, Prupe.3G021700, Prupe.3G022400, Prupe.3G036200, Prupe.3G038600, Prupe.3G053000, Prupe.3G087200, Prupe.3G087300, Prupe.3G091000, Prupe.3G114400, Prupe.3G122300, Prupe.3G126200,
Prupe.3G126400, Prupe.3G126800, Prupe.3G134600, Prupe.3G149200, Prupe.3G150100, Prupe.3G187100, Prupe.3G195900, Prupe.3G198800, Prupe.3G222500, Prupe.3G251900, Prupe.3G255600, Prupe.3G278200, Prupe.3G293900, Prupe.3G313500, Prupe.3G313900, Prupe.4G001300, Prupe.4G012400, Prupe.4G023000, Prupe.4G029600, Prupe.4G043700, Prupe.4G047200, Prupe.4G051200, Prupe.4G054700, Prupe.4G058300, Prupe.4G058400,
Prupe.4G066000, Prupe.4G067000, Prupe.4G068500, Prupe.4G078000, Prupe.4G089400, Prupe.4G097300, Prupe.4G101500, Prupe.4G137900, Prupe.4G146400, Prupe.4G146500, Prupe.4G146900, Prupe.4G147300, Prupe.4G182900, Prupe.4G190700, Prupe.4G190800, Prupe.4G191000, Prupe.4G197600, Prupe.4G199800, Prupe.4G202200, Prupe.4G204400, Prupe.4G211600, Prupe.4G211700, Prupe.4G217600, Prupe.4G219400, Prupe.4G220500,
Prupe.4G221000, Prupe.4G231300, Prupe.4G263300, Prupe.4G271000, Prupe.4G280900, Prupe.4G285400, Prupe.5G000300, Prupe.5G004100, Prupe.5G007600, Prupe.5G014600, Prupe.5G048500, Prupe.5G050600, Prupe.5G084900, Prupe.5G090800, Prupe.5G107200, Prupe.5G143700, Prupe.5G144800, Prupe.5G151800, Prupe.5G170500, Prupe.5G185700, Prupe.5G187000, Prupe.5G190100, Prupe.5G198000, Prupe.5G198900, Prupe.5G202100,
Prupe.5G203100, Prupe.5G214900, Prupe.5G215000, Prupe.5G218000, Prupe.5G233800, Prupe.5G241100, Prupe.5G243300, Prupe.6G001300, Prupe.6G002200, Prupe.6G049700, Prupe.6G049800, Prupe.6G050500, Prupe.6G053000, Prupe.6G061700, Prupe.6G071900, Prupe.6G086900, Prupe.6G091700, Prupe.6G104200, Prupe.6G104300, Prupe.6G127800, Prupe.6G148600, Prupe.6G179700, Prupe.6G188300, Prupe.6G192800, Prupe.6G193400,
Prupe.6G213200, Prupe.6G220900, Prupe.6G227600, Prupe.6G232400, Prupe.6G236800, Prupe.6G242600, Prupe.6G244000, Prupe.6G245100, Prupe.6G245200, Prupe.6G249100, Prupe.6G260300, Prupe.6G260500, Prupe.6G325400, Prupe.6G326600, Prupe.6G337600, Prupe.6G337700, Prupe.6G337800, Prupe.6G339800, Prupe.6G340100, Prupe.6G350300, Prupe.6G355300, Prupe.6G356600, Prupe.6G358500, Prupe.6G362000, Prupe.7G006000,
Prupe.7G007500, Prupe.7G024500, Prupe.7G039300, Prupe.7G039400, Prupe.7G046800, Prupe.7G069800, Prupe.7G101000, Prupe.7G104500, Prupe.7G109100, Prupe.7G121700, Prupe.7G133200, Prupe.7G138200, Prupe.7G140600, Prupe.7G145200, Prupe.7G154700, Prupe.7G166500, Prupe.7G168500, Prupe.7G191500, Prupe.7G223200, Prupe.7G223300, Prupe.7G239600, Prupe.7G246800, Prupe.7G251600, Prupe.7G252100, Prupe.7G257400,
Prupe.7G262900, Prupe.8G018000, Prupe.8G026900, Prupe.8G058100, Prupe.8G066900, Prupe.8G085500, Prupe.8G095700, Prupe.8G119100, Prupe.8G123000, Prupe.8G128300, Prupe.8G135500, Prupe.8G178300, Prupe.8G191500, Prupe.8G197800, Prupe.8G198900, Prupe.8G199000, Prupe.8G216500, Prupe.8G224600, Prupe.8G224900, Prupe.8G237000, Prupe.8G250500, Prupe.8G258500, Prupe.8G261700, Prupe.8G263100, Prupe.8G266900,
Prupe.8G267200, Prupe.8G268800, Prupe.8G270700

Regulon: Prupe.1G037900 targets
